Organism: Nesterenkonia salmonea. Proteins placed by automatic annotation (unreviewed entries).

Sub-pathway: D-ribose 5-phosphate from beta-D-ribopyranose
Step 2 of 2: ribokinase (EC 2.7.1.15). Genes: rbsK (FEF26_02380, A0A5R9BHX3)
  D-ribose + ATP = D-ribose 5-phosphate + ADP + H(+) [RHEA:13697]

Pathway: D-ribose degradation (carbohydrate metabolism) in Nesterenkonia salmonea.
